A KEGG organism pathway
Organism: Actinomadura graeca (Prokaryotes > Bacteria > Actinomycetota > Actinomadura)
The steps and any description are KEGG's general ones. This genome's genes are matched to them by orthology.

[Reaction sequence 1]
(1) Acetyl-CoA + Oxaloacetate <=> Citrate. Citrate + CoA <=> Acetyl-CoA + H2O + Oxaloacetate (R00351, EC 2.3.3.1). Catalysed by citrate synthase: AGRA3207_001214, AGRA3207_001906, AGRA3207_005380, AGRA3207_007610.
(2) Citrate <=> cis-Aconitate. Citrate <=> cis-Aconitate + H2O (R01325, EC 4.2.1.3). Catalysed by aconitate hydratase: AGRA3207_001317.
(3) cis-Aconitate <=> Isocitrate. Isocitrate <=> cis-Aconitate + H2O (R01900, EC 4.2.1.3). Catalysed by aconitate hydratase: AGRA3207_001317.
(4) Isocitrate => Glyoxylate. Isocitrate <=> Succinate + Glyoxylate (R00479, EC 4.1.3.1). Catalysed by isocitrate/methylisocitrate lyase: aceA (AGRA3207_007815).
(5) Acetyl-CoA + Glyoxylate <=> (S)-Malate. (S)-Malate + CoA <=> Acetyl-CoA + H2O + Glyoxylate (R00472, EC 2.3.3.9). Catalysed by malate synthase: aceB (AGRA3207_003564), AGRA3207_006484.
(6) (S)-Malate <=> Oxaloacetate. (S)-Malate + NAD+ <=> Oxaloacetate + NADH + H+ (R00342, EC 1.1.1.37). Catalysed by malate dehydrogenase: AGRA3207_003089.

[Reaction sequence 2]
(1) Propanoyl-CoA => (S)-Methylmalonyl-CoA. ATP + Propanoyl-CoA + HCO3- <=> ADP + Orthophosphate + (S)-Methylmalonyl-CoA (R01859, EC 6.4.1.3). Catalysed by acetyl-CoA/propionyl-CoA/long-chain acyl-CoA carboxylase, biotin carboxylase, biotin carboxyl carrier protein: AGRA3207_003048, AGRA3207_004554; propionyl-CoA/long-chain acyl-CoA carboxylase carboxyl transferase subunit: AGRA3207_003022; acyl-CoA carboxylase epsilon subunit: AGRA3207_003023.
(2) (S)-Methylmalonyl-CoA => (R)-Methylmalonyl-CoA. (R)-Methylmalonyl-CoA <=> (S)-Methylmalonyl-CoA (R02765, EC 5.1.99.1). Catalysed by methylmalonyl-CoA/ethylmalonyl-CoA epimerase: mce (AGRA3207_002630).
(3) (R)-Methylmalonyl-CoA <=> Succinyl-CoA (R00833, EC 5.4.99.2). Catalysed by methylmalonyl-CoA mutase: AGRA3207_007789, scpA (AGRA3207_007790).

[Further reactions]
  Acetyl-CoA => Acetoacetyl-CoA. 2 Acetyl-CoA <=> CoA + Acetoacetyl-CoA (R00238, EC 2.3.1.9). Catalysed by acetyl-CoA C-acetyltransferase: AGRA3207_002629, AGRA3207_002838, AGRA3207_003868, AGRA3207_004411, AGRA3207_005390, AGRA3207_005712, AGRA3207_007170.
  (2S)-Ethylmalonyl-CoA <=> (2R)-Ethylmalonyl-CoA (R09979, EC 5.1.99.1). Catalysed by methylmalonyl-CoA/ethylmalonyl-CoA epimerase: mce.
  2-Phosphoglycolate => Glycolate. 2-Phosphoglycolate + H2O <=> Glycolate + Orthophosphate (R01334, EC 3.1.3.18). Catalysed by phosphoglycolate phosphatase: AGRA3207_005366.
  Glycolate + Oxygen <=> Glyoxylate + Hydrogen peroxide (R00475, EC 1.1.3.15). Catalysed by glycolate dehydrogenase FAD-linked subunit: AGRA3207_001512, AGRA3207_006483; glycolate dehydrogenase FAD-binding subunit: AGRA3207_006482; glycolate dehydrogenase iron-sulfur subunit: AGRA3207_006481.
  Hydrogen peroxide => Oxygen. 2 Hydrogen peroxide <=> Oxygen + 2 H2O (R00009, EC 1.11.1.6). Catalysed by catalase: AGRA3207_004309, AGRA3207_007034.
  Glycine => L-Serine. 5,10-Methylenetetrahydrofolate + Glycine + H2O <=> Tetrahydrofolate + L-Serine (R00945, EC 2.1.2.1). Catalysed by glycine hydroxymethyltransferase: AGRA3207_000639, AGRA3207_002554.
  Glycine => Ammonia. Glycine + Tetrahydrofolate + NAD+ <=> 5,10-Methylenetetrahydrofolate + Ammonia + CO2 + NADH + H+ (R01221, EC 1.4.1.27). Catalysed by glycine cleavage system P protein (glycine dehydrogenase): gcvP (AGRA3207_000105); dihydrolipoyl dehydrogenase: lpdA (AGRA3207_002497), lpdA (AGRA3207_006700); glycine cleavage system T protein (aminomethyltransferase): gcvT (AGRA3207_002552); glycine cleavage system H protein: gcvH (AGRA3207_002553).
  Formate <=> CO2. Formate + NAD+ <=> H+ + CO2 + NADH (R00519, EC 1.17.1.9). Catalysed by formate dehydrogenase major subunit: AGRA3207_001785, AGRA3207_001784; formate dehydrogenase iron-sulfur subunit: AGRA3207_000927.
  2-Oxoglutarate + Glyoxylate => 2-Hydroxy-3-oxoadipate. 2-Hydroxy-3-oxoadipate + CO2 <=> 2-Oxoglutarate + Glyoxylate (R00474, EC 2.2.1.5). Catalysed by multifunctional 2-oxoglutarate metabolism enzyme: AGRA3207_006045.
  Glycolate => Glyoxylate. Glycolate + Acceptor <=> Glyoxylate + Reduced acceptor (R00476, EC 1.1.99.14). Catalysed by glycolate dehydrogenase FAD-linked subunit: AGRA3207_001512, AGRA3207_006483; glycolate dehydrogenase FAD-binding subunit: AGRA3207_006482; glycolate dehydrogenase iron-sulfur subunit: AGRA3207_006481.
  L-Glutamate => L-Glutamine. ATP + L-Glutamate + Ammonia <=> ADP + Orthophosphate + L-Glutamine (R00253, EC 6.3.1.2). Catalysed by glutamine synthetase: AGRA3207_001043, AGRA3207_001494, AGRA3207_001805, AGRA3207_003662, AGRA3207_006675, glnA (AGRA3207_006691).
  D-Glycerate => 2-Phospho-D-glycerate. D-Glycerate + ATP <=> 2-Phospho-D-glycerate + ADP (R08572, EC 2.7.1.165). Catalysed by glycerate 2-kinase: AGRA3207_000581, AGRA3207_006640.
  Acetate => Acetyl-CoA. ATP + Acetate + CoA <=> AMP + Diphosphate + Acetyl-CoA (R00235, EC 6.2.1.1). Catalysed by acetyl-CoA synthetase: acs (AGRA3207_004273), AGRA3207_004393.
  4-Hydroxy-2-oxoglutarate <=> Pyruvate + Glyoxylate (R00470, EC 4.1.3.42). Catalysed by 2-dehydro-3-deoxyphosphogluconate aldolase / (4S)-4-hydroxy-2-oxoglutarate aldolase: eda (AGRA3207_001331).
  N-Formylderivatives => Formate. Formamide + H2O <=> Formate + Ammonia (R00524, EC 3.5.1.49). Catalysed by formamidase: AGRA3207_006841.
  N-Formylderivatives => Formate. 10-Formyltetrahydrofolate + H2O <=> Formate + Tetrahydrofolate (R00944, EC 3.5.1.10). Catalysed by formyltetrahydrofolate deformylase: purU (AGRA3207_002581).
  N-Formylderivatives => Formate. L-Formylkynurenine + H2O <=> Formate + L-Kynurenine (R01959, EC 3.5.1.9). Catalysed by arylformamidase: AGRA3207_000783.

[Compounds on the reference map, across all species]
Oxygen; CO2; Ammonia; Pyruvate; Acetyl-CoA; L-Glutamate; 2-Oxoglutarate; Hydrogen peroxide; Acetate; Oxaloacetate; Glycine; Succinate; Glyoxylate; Formate; L-Glutamine; L-Serine; Succinyl-CoA; Propanoyl-CoA; Glycerone phosphate; Butanoyl-CoA; (S)-Malate; Citrate; Glycolate; Hydroxypyruvate; 3-Phospho-D-glycerate; Oxalate; D-Glycerate; Glycolaldehyde; Isocitrate; Oxalyl-CoA; Acetoacetyl-CoA; cis-Aconitate; meso-Tartaric acid; 2-Phospho-D-glycerate; (S)-Methylmalonyl-CoA; Formyl-CoA; Crotonoyl-CoA; Pentanoyl-CoA; (R,R)-Tartaric acid; Dihydroxyfumarate; 2-Phosphoglycolate; 4-Hydroxy-2-oxoglutarate; 2-Hydroxy-3-oxopropanoate; D-Ribulose 1,5-bisphosphate; (R)-Methylmalonyl-CoA; Ethylene glycol; Mesaconate; 3-Ethylmalate; 3-Oxalomalate; 3-Propylmalate; Formyl phosphate; 2-Hydroxy-3-oxoadipate; 2-Hydroxy-3-oxosuccinate; trans-2,3-Epoxysuccinate; (R)-3-Hydroxybutanoyl-CoA; L-threo-3-Methylaspartate; L-Malyl-CoA; L-erythro-3-Methylmalyl-CoA; 2-Methylfumaryl-CoA; N-Formylderivatives; (2S)-Ethylmalonyl-CoA; (2S)-Methylsuccinyl-CoA; (2R)-Ethylmalonyl-CoA; D-Ribulose 1-phosphate

The pathway described above: Glyoxylate and dicarboxylate metabolism - Actinomadura graeca
KEGG pathway agra00630
Class: Metabolism > Carbohydrate metabolism

[Modules complete in this genome]
  Glyoxylate cycle (M00012)
  Propanoyl-CoA metabolism, propanoyl-CoA => succinyl-CoA (M00741)
  Glycine cleavage system (M00621)

[Related pathways]
  Glycolysis / Gluconeogenesis; Citrate cycle (TCA cycle); Pentose phosphate pathway; Ascorbate and aldarate metabolism; Fatty acid degradation; Purine metabolism; Alanine, aspartate and glutamate metabolism; Glycine, serine and threonine metabolism; Pyruvate metabolism; Carbon fixation by Calvin cycle; Vitamin B6 metabolism; Nitrogen metabolism
